Arsenic uptake and detoxification

Organism: Manihot esculenta
Source: Plant Reactome R-MES-9618218; GO: arsenate ion transmembrane transport (GO:1901684)

Inferred computationally, by protein orthology, from the curated rice pathway; names of forms and residue numbers follow that pathway's proteins.

Parent pathway: Response to heavy metals

Steps (the source gives no order):

Reaction 1: Arsenite import by aquaporins
Inputs: arsenite(3-) [extracellular region]
Outputs: arsenite(3-) [cytosol]
Enzyme or catalyst: Aquaporins [plasma membrane], arsenite transmembrane transporter activity
Where:
  Aquaporins = any of Homologues of NIP1;1, LOC110622032, LOC110609195, Homologues of PIP2;4, LOC110614874, LOC110605990
  Homologues of NIP1;1 = any of LOC110604625, LOC110604174
  Homologues of PIP2;4 = any of LOC110621983, LOC110619997, LOC110614044, LOC110627195

Reaction 2: Arsenite import by NRAMP1
Inputs: arsenite(3-) [extracellular region]
Outputs: arsenite(3-) [cytosol]
Enzyme or catalyst: Homologues of NRAMP1 [plasma membrane], arsenite transmembrane transporter activity
Where:
  Homologues of NRAMP1 = any of LOC110606684, LOC110606681, Manes.S092200.v8.1

Reaction 3: Conversion of As(V) to As(III)
Inputs: arsenate + GSH
Outputs: GSSG + arsenite(3-)
Takes place in: cytosol
Enzyme or catalyst: Manes.01G147900.v8.1, arsenate reductase (glutaredoxin) activity (EC 1.20.4.1)
Where:
  arsenate = arsenic acid
  GSH = glutathionate(1-)
  GSSG = glutathione disulfide(2-)

Reaction 4: DMAA import
Inputs: DMAA [extracellular region]
Outputs: DMAA [cytosol]
Enzyme or catalyst: LOC110622032 [plasma membrane], obsolete inorganic molecular entity transmembrane transporter activity
Where:
  DMAA = dimethylarsinic acid

Reaction 5: MMAA import
Inputs: MMAA [extracellular region]
Outputs: MMAA [cytosol]
Where:
  MMAA = methylarsonic acid

Reaction 6: Sequesteration of As(III)
Inputs: As(III)-PC [cytosol]
Outputs: As(III)-PC [plant-type vacuole]
Enzyme or catalyst: Homologues of ABCC1 [plant-type vacuole membrane], ATPase-coupled arsenite transmembrane transporter activity (EC 7.3.2.7)
Where:
  As(III)-PC = complex of GSH, arsenite(3-)
  Homologues of ABCC1 = any of LOC110617612, LOC110617307

Participating genes (16): LOC110604174, LOC110604625, LOC110605990, LOC110606681, LOC110606684, LOC110609195, LOC110614044, LOC110614874, LOC110617307, LOC110617612, LOC110619997, LOC110621983, LOC110622032, LOC110627195, Manes.01G147900.v8.1, Manes.S092200.v8.1